Cell cycle organisation > DNA replication > elongation > DNA polymerase delta complex > component POLD4
Malus domestica, MapMan bin assignment (PLAZA 5.0)

Identifier: 13.2.3.2.4
Parent bin: Cell cycle organisation > DNA replication > elongation > DNA polymerase delta complex

Genes assigned to this bin (1):
- MD07G1311000
